Cell cycle organisation > DNA replication > elongation > DNA polymerase alpha complex > replication fork tethering component POLA2
Ceratophyllum demersum, MapMan bin assignment (PLAZA 5.0)

Identifier: 13.2.3.1.2
Parent bin: Cell cycle organisation > DNA replication > elongation > DNA polymerase alpha complex

Genes assigned to this bin (1):
- CDE09G1061
